D-gluconate degradation in Aspergillus fischeri NRRL 181

Class: Carbohydrate acid metabolism. Proteins placed by automatic annotation (unreviewed entries).

Member: gluconokinase (EC 2.7.1.12). Genes: NFIA_104200 (A1CWD0)
  D-gluconate + ATP = 6-phospho-D-gluconate + ADP + H(+) [RHEA:19433]
